Pathway: Taurine and hypotaurine metabolism - Labrys sp. KNU-23
KEGG pathway lne00430
Organism: Labrys sp. KNU-23 (Prokaryotes > Bacteria > Alphaproteobacteria > Labrys)
Projected from a reference pathway through KEGG orthologs, so not all of it need apply to this organism.
Class: Metabolism > Metabolism of other amino acids

[Phosphate acetyltransferase-acetate kinase pathway, acetyl-CoA => acetate (module M00579, complete in this genome)]
1. Acetyl-CoA <=> Acetyl phosphate. Acetyl-CoA + Orthophosphate <=> CoA + Acetyl phosphate (R00230, EC 2.3.1.8). Catalysed by phosphate acetyltransferase: FZC33_03145, pta (FZC33_04935).
2. Acetyl phosphate <=> Acetate. ATP + Acetate <=> ADP + Acetyl phosphate (R00315, EC 2.7.2.1). Catalysed by acetate kinase: FZC33_03140.

[Further reactions]
Sulfoacetaldehyde => Acetyl phosphate + Sulfite. Sulfoacetaldehyde + Orthophosphate <=> Acetyl phosphate + Sulfite (R05651, EC 2.3.3.15). Catalysed by sulfoacetaldehyde acetyltransferase: xsc (FZC33_04925).
L-Glutamate => 2-Oxoglutarate. L-Glutamate + NAD+ + H2O <=> 2-Oxoglutarate + Ammonia + NADH + H+ (R00243, EC 1.4.1.2). Catalysed by glutamate dehydrogenase: FZC33_19360.
Taurine => Sulfoacetaldehyde. Taurine + H2O + 2 Ferricytochrome c <=> Sulfoacetaldehyde + Ammonia + 2 Ferrocytochrome c + 2 H+ (R01685, EC 1.4.2.-). Catalysed by taurine dehydrogenase small subunit: FZC33_04915; taurine dehydrogenase large subunit: FZC33_04920.
Taurine => 5-L-Glutamyl-taurine. (5-L-Glutamyl)-peptide + Taurine <=> Peptide + 5-L-Glutamyl-taurine (R01687, EC 2.3.2.2). Catalysed by gamma-glutamyltranspeptidase / glutathione hydrolase: ggt (FZC33_10135), ggt (FZC33_22635).
L-Alanine <=> Pyruvate. L-Alanine + NAD+ + H2O <=> Pyruvate + Ammonia + NADH + H+ (R00396, EC 1.4.1.1). Catalysed by alanine dehydrogenase: ald (FZC33_14280).

[Modules complete in this genome]
Phosphate acetyltransferase-acetate kinase pathway, acetyl-CoA => acetate (M00579)
